DUMP biosynthesis in Arsenicicoccus cauae

Class: Pyrimidine metabolism. Proteins placed by automatic annotation (unreviewed entries).

Sub-pathway: dUMP from dCTP
Step 1 of 1: dCTP deaminase (dUMP-forming) (EC 3.5.4.30). Genes: dcd (GGG17_03440, A0A6I3IRZ3)
  dCTP + 2 H2O = dUMP + NH4(+) + diphosphate [RHEA:19205]

Sub-pathway: dUMP from dCTP (dUTP route)
Step 2 of 2: dUTP diphosphatase (EC 3.6.1.23). Genes: dut (GGG17_13285, A0A6I3IFV1)
  dUTP + H2O = dUMP + diphosphate + H(+) [RHEA:10248]
